# RNA processing > RNA modification > tRNA-derived fragment biogenesis

Organism: Miscanthus sinensis
Source: MapMan bin assignment (PLAZA 5.0)

RNA processing > RNA modification > tRNA-derived fragment biogenesis > T2-type RNase (RNS) (19):
Misin14G116000, Misin03G234200, Misin05G106000, Misin03G345500, Misin05G357800, Misin07G302600, Misin06G357800, Misin04G248400, Misin07G223400, Misin06G063800, Misin03G227000, Misin06G357700, Misin05G357900, Misin03G345400, Misin13G113900, Misin04G262300, Misin04G367100, Misin03G234300, Misin04G367000

Identifier: 16.5.11
Parent bin: RNA processing > RNA modification
Child terms with annotated genes: RNA processing > RNA modification > tRNA-derived fragment biogenesis > T2-type RNase (RNS) (19)
